D-tagatose 6-phosphate degradation in Faecalibacterium duncaniae

Class: Carbohydrate metabolism. Proteins placed by automatic annotation (unreviewed entries).

Sub-pathway: D-glyceraldehyde 3-phosphate and glycerone phosphate from D-tagatose 6-phosphate
Step 1 of 2: tagatose-6-phosphate kinase (EC 2.7.1.144). Genes: pfkB (FAEPRAA2165_00735, C7H376)
  D-tagatofuranose 6-phosphate + ATP = D-tagatofuranose 1,6-bisphosphate + ADP + H(+) [RHEA:12420]
